INSL3
Organism: Callithrix jacchus
Protein name: Insulin-like 3

Receptors in cell-cell communication lists:
1. RXFP1: listed by ConnectomeDB2025; inferred from the human pair; PMID 16411781
2. RXFP2: listed by ConnectomeDB2025; inferred from the human pair; PMID 12114498, 15649866, 16411781, 20560146
3. RXFP3: listed by ConnectomeDB2025; inferred from the human pair; PMID 16411781